Organism: Streptomyces sporangiiformans. Proteins placed by automatic annotation (unreviewed entries).

Member: CDP-diacylglycerol--glycerol-3-phosphate 1-phosphatidyltransferase (EC 2.7.8.5). Genes: pgsA (FGD71_044470, A0A505CZX1)
  a CDP-1,2-diacyl-sn-glycerol + sn-glycerol 3-phosphate = a 1,2-diacyl-sn-glycero-3-phospho-(1'-sn-glycero-3'-phosphate) + CMP + H(+) [RHEA:12593]
Other members. Genes: FGD71_038165 (A0A505CYH0)

Pathway: phospholipid metabolism (lipid metabolism) in Streptomyces sporangiiformans.
